Pathway: Epithelial cell signaling in Helicobacter pylori infection - Budorcas taxicolor (takin)
KEGG pathway btax05120
Organism: Budorcas taxicolor (takin) (Eukaryotes > Animals > Mammals > Artiodactyla)
Projected from a reference pathway through KEGG orthologs, so not all of it need apply to this organism.
Class: Human Diseases > Infectious disease: bacterial

Interactions and regulation (reference wiring, genes placed by orthology):
Key: -> activation, -| inhibition, => induced expression, =| repressed expression, --- binding, -+- dissociation, ..> indirect effect, -/- lost interaction, ... state change.
F11R group (F11R, JAM2, JAM3, IGSF5) --- TJP1
ADAM17 -> HBEGF
HBEGF -> EGFR
CXCL8 -> CXCR1/CXCR2
CXCR1/CXCR2 ..> ADAM10
ADAM10 -> HBEGF
CSK -| SRC/LYN
PAK1 -> MAP3K14
PAK1 ..> MAP2K4 (phosphorylation)
MAP3K14 -> the complex of CHUK + IKBKG + IKBKB (phosphorylation)
MAP2K4 -> MAPK8/MAPK10/MAPK9 (phosphorylation)
MAPK8/MAPK10/MAPK9 -> JUN
JUN => CXCL8; 128049546 [CXCL1_2_3]/128049610 [CXCL1_2_3]/128049611 [CXCL1_2_3]
CHUK phosphorylates NFKBIA
NFKBIA -+- NFKB1/RELA
NFKB1/RELA => 128064805 [CCL5]; 128049546 [CXCL1_2_3]/128049610 [CXCL1_2_3]/128049611 [CXCL1_2_3]; CXCL8
IKBKB phosphorylates NFKBIA
MAPK11 group (MAPK11, MAPK12, MAPK14, MAPK13) => CXCL8; 128049546 [CXCL1_2_3]/128049610 [CXCL1_2_3]/128049611 [CXCL1_2_3]
PTPRZ1 ..> GIT1 (phosphorylation)
NOD1 ..> NFKB1/RELA
ATP6V1H group (ATP6V1H, ATP6V1A, ATP6V0D2, ATP6V0D1, ATP6V1B2, ATP6V1B1, ATP6V1C2, ATP6V1C1, ATP6V1D, ATP6V1E1, ATP6V1E2, ATP6V1F, ATP6V1G1, ATP6V1G2, ATP6V1G3, ATP6V0E2, ATP6V0E1, ATP6V0A4, ATP6V0A2, ATP6V0A1, TCIRG1, ATP6V0C, ATP6V0B, ATP6AP1, 128043334 [ATPeV1D], 128070330 [ATPeV1D], 128066570 [ATPeV0E]) is linked to H+ (relation type not given)

Genes:
PLCG1 (128058189): 1-phosphatidylinositol 4,5-bisphosphate phosphodiesterase gamma-1 isoform X1 [K01116; EC 3.1.4.11]
ATP6V1H (128059159): V-type proton ATPase subunit H isoform X1 [K02144]
ATP6V1A (128048003): V-type proton ATPase catalytic subunit A [K02145; EC 7.1.2.2]
ATP6V0D2 (128059594): V-type proton ATPase subunit d 2 [K02146]
ATP6V0D1 (128063200): V-type proton ATPase subunit d 1 [K02146]
ATP6V1B2 (128052140): V-type proton ATPase subunit B, brain isoform [K02147]
ATP6V1B1 (128056419): V-type proton ATPase subunit B, kidney isoform [K02147]
ATP6V1C2 (128056097): V-type proton ATPase subunit C 2 isoform X1 [K02148]
ATP6V1C1 (128059241): V-type proton ATPase subunit C 1 [K02148]
128043334: V-type H+-transporting ATPase subunit D [K02149]
ATP6V1D (128054110): V-type proton ATPase subunit D isoform X1 [K02149]
128070330: V-type H+-transporting ATPase subunit D [K02149]
ATP6V1E1 (128047802): V-type proton ATPase subunit E 1 [K02150]
ATP6V1E2 (128056156): V-type proton ATPase subunit E 2 [K02150]
ATP6V1F (128046717): V-type proton ATPase subunit F [K02151]
ATP6V1G1 (128052365): V-type proton ATPase subunit G 1 [K02152]
ATP6V1G2 (128055983): V-type proton ATPase subunit G 2 [K02152]
ATP6V1G3 (128061750): V-type proton ATPase subunit G 3 [K02152]
ATP6V0E2 (128046641): V-type H+-transporting ATPase subunit e [K02153]
ATP6V0E1 (128066080): V-type H+-transporting ATPase subunit e [K02153]
128066570: V-type H+-transporting ATPase subunit e [K02153]
ATP6V0A4 (128047063): V-type proton ATPase 116 kDa subunit a 4 [K02154]
ATP6V0A2 (128062564): V-type proton ATPase 116 kDa subunit a 2 [K02154]
ATP6V0A1 (128064693): V-type proton ATPase 116 kDa subunit a 1 isoform X1 [K02154]
TCIRG1 (128068501): V-type proton ATPase 116 kDa subunit a 3 isoform X1 [K02154]
ATP6V0C (128071021): V-type proton ATPase 16 kDa proteolipid subunit c [K02155]
CASP3 (128068336): caspase-3 [K02187; EC 3.4.22.56]
NFKB1 (128049417): nuclear factor NF-kappa-B p105 subunit isoform X1 [K02580]
ATP6V0B (128044897): V-type proton ATPase 21 kDa proteolipid subunit c'' [K03661]
ATP6AP1 (128069894): V-type proton ATPase subunit S1 [K03662]
CXCR1 (128043368): C-X-C chemokine receptor type 1 [K04175]
EGFR (128051614): epidermal growth factor receptor isoform X1 [K04361; EC 2.7.10.1]
RAC1 (128043471): ras-related C3 botulinum toxin substrate 1 [K04392]
CDC42 (128066401): cell division control protein 42 homolog isoform X1 [K04393]
PAK1 (128068496): serine/threonine-protein kinase PAK 1 [K04409; EC 2.7.11.1]
MAP2K4 (128064467): dual specificity mitogen-activated protein kinase kinase 4 isoform X1 [K04430; EC 2.7.12.2]
MAPK8 (128047244): mitogen-activated protein kinase 8 isoform X1 [K04440; EC 2.7.11.24]
MAPK10 (128049619): mitogen-activated protein kinase 10 [K04440; EC 2.7.11.24]
MAPK9 (128051495): mitogen-activated protein kinase 9 isoform X1 [K04440; EC 2.7.11.24]
MAPK11 (128047426): mitogen-activated protein kinase 11 [K04441; EC 2.7.11.24]
MAPK12 (128048391): mitogen-activated protein kinase 12 [K04441; EC 2.7.11.24]
MAPK14 (128055294): mitogen-activated protein kinase 14 [K04441; EC 2.7.11.24]
MAPK13 (128055801): mitogen-activated protein kinase 13 [K04441; EC 2.7.11.24]
JUN (128044447): transcription factor Jun [K04448]
MAP3K14 (128065013): mitogen-activated protein kinase kinase kinase 14 [K04466; EC 2.7.11.25]
CHUK (128067677): inhibitor of nuclear factor kappa-B kinase subunit alpha isoform X1 [K04467; EC 2.7.11.10]
NFKBIA (128066643): NF-kappa-B inhibitor alpha [K04734]
RELA (128068546): transcription factor p65 [K04735]
CXCR2 (128043506): C-X-C chemokine receptor type 2 [K05050]
MET (128046469): hepatocyte growth factor receptor [K05099; EC 2.7.10.1]
128049546: C-X-C motif chemokine 1/2/3 [K05505]
128049610: C-X-C motif chemokine 1/2/3 [K05505]
128049611: C-X-C motif chemokine 1/2/3 [K05505]
TJP1 (128066996): tight junction protein ZO-1 isoform X1 [K05701]
SRC (128058174): proto-oncogene tyrosine-protein kinase Src [K05704; EC 2.7.10.2]
CSK (128066604): tyrosine-protein kinase CSK [K05728; EC 2.7.10.4]
GIT1 (128064479): ARF GTPase-activating protein GIT1 [K05737]
LYN (128059059): tyrosine-protein kinase Lyn [K05854; EC 2.7.10.2]
PLCG2 (128063111): 1-phosphatidylinositol 4,5-bisphosphate phosphodiesterase gamma-2 [K05859; EC 3.1.4.11]
ADAM17 (128055238): disintegrin and metalloproteinase domain-containing protein 17 [K06059; EC 3.4.24.86]
F11R (128044707): junctional adhesion molecule A [K06089]
ADAM10 (128054075): disintegrin and metalloproteinase domain-containing protein 10 [K06704; EC 3.4.24.81]
JAM2 (128045646): junctional adhesion molecule B [K06735]
JAM3 (128068547): junctional adhesion molecule C [K06785]
IGSF5 (128053206): junctional adhesion molecule 4 [K06786]
IKBKB (128068238): inhibitor of nuclear factor kappa-B kinase subunit beta isoform X1 [K07209; EC 2.7.11.10]
IKBKG (128069947): NF-kappa-B essential modulator isoform X1 [K07210]
128061515: tyrosine-protein phosphatase non-receptor type 11-like isoform X1 [K07293; EC 3.1.3.48]
PTPN11 (128062064): tyrosine-protein phosphatase non-receptor type 11 isoform X1 [K07293; EC 3.1.3.48]
PTPRZ1 (128046513): receptor-type tyrosine-protein phosphatase zeta [K08114; EC 3.1.3.48]
HBEGF (128050714): proheparin-binding EGF-like growth factor [K08523]
NOD1 (128046439): nucleotide-binding oligomerization domain-containing protein 1 [K08727]
CXCL8 (128049958): interleukin-8 [K10030]
128064805: C-C motif chemokine 5 [K12499]
